Cell cycle organisation > cytokinesis > preprophase microtubule organization > TON1-TRM-PP2A (TTP) preprophase band formation complex > catalytic component PP2A-phosphatase
Zostera marina, MapMan bin assignment (PLAZA 5.0)

Identifier: 13.4.1.2.3
Parent bin: Cell cycle organisation > cytokinesis > preprophase microtubule organization > TON1-TRM-PP2A (TTP) preprophase band formation complex

Genes assigned to this bin (5):
- Zosma01g03380
- Zosma03g29540
- Zosma05g05100
- Zosma05g14190
- Zosma06g23370
